One subsystem of EMBL GEMs Thioclava indica DT23 4, a genome-scale metabolic model of Thioclava indica DT23 4: 3 reactions and 3 genes.
The model file names no subsystems; reactions are grouped by the subsystem or pathway that their identifiers have in BiGG, VMH, KEGG or MetaCyc, so a group may be only a fragment of its pathway.

1. Fatty acid  CoA ligase  hexadecanoate, EC 6.2.1.3
   ATP + Coenzyme A + Hexadecanoate (n-C16:0) -> AMP + Palmitoyl-CoA (n-C16:0CoA) + Diphosphate  (cytosol)
   Genes: WP_038131634.1 or WP_051697393.1 or WP_081847325.1

2. Fatty acid  CoA ligase  hexadecenoate
   ATP + Coenzyme A + Hexadecenoate (n-C16:1) -> AMP + Hexadecenoyl-CoA (n-C16:1CoA) + Diphosphate  (cytosol)
   Genes: WP_038131634.1 or WP_081847325.1

3. Fatty acid  CoA ligase  octadecenoate
   ATP + Coenzyme A + Octadecenoate (n-C18:1) -> AMP + Octadecenoyl-CoA (n-C18:1CoA) + Diphosphate  (cytosol)
   Genes: WP_038131634.1 or WP_081847325.1

Subsystem: Fatty acid activation